FAD biosynthesis in Halomonas chromatireducens

Class: Cofactor biosynthesis. Proteins placed by automatic annotation (unreviewed entries).

Sub-pathway: FAD from FMN
Step 1 of 1: FAD synthase (EC 2.7.7.2); riboflavin kinase (EC 2.7.1.26). Genes: ribF (LOKO_00174, A0A120JVI6)
  FMN + ATP + H(+) = FAD + diphosphate [RHEA:17237]
  riboflavin + ATP = FMN + ADP + H(+) [RHEA:14357]
